Pathway: Glycolysis / Gluconeogenesis - Pedobacter mucosus
KEGG pathway pmuo00010
Organism: Pedobacter mucosus (Prokaryotes > Bacteria > Bacteroidota > Pedobacter)
The steps and any description are KEGG's general ones. This genome's genes are matched to them by orthology.
Class: Metabolism > Carbohydrate metabolism

[Glycolysis (Embden-Meyerhof pathway), glucose => pyruvate (module M00001, complete in this genome)]
(1) alpha-D-Glucose => alpha-D-Glucose 6-phosphate. Polyphosphate + alpha-D-Glucose <=> Polyphosphate + alpha-D-Glucose 6-phosphate (R02189, EC 2.7.1.63). Catalysed by polyphosphate glucokinase: LOK61_07115.
(2) alpha-D-Glucose 6-phosphate <=> D-Fructose 6-phosphate (R13199, EC 5.3.1.9). Catalysed by glucose-6-phosphate isomerase: pgi (LOK61_15395).
(3) D-Fructose 6-phosphate => D-Fructose 1,6-bisphosphate. ATP + D-Fructose 6-phosphate <=> ADP + D-Fructose 1,6-bisphosphate (R00756, EC 2.7.1.11). Catalysed by 6-phosphofructokinase 1: pfkA (LOK61_01475), pfkA (LOK61_16920).
(4) D-Fructose 1,6-bisphosphate <=> Glycerone phosphate + D-Glyceraldehyde 3-phosphate (R01068, EC 4.1.2.13). Catalysed by fructose-bisphosphate aldolase, class I: LOK61_02825; fructose-bisphosphate aldolase, class II: fbaA (LOK61_11220).
(5) Glycerone phosphate <=> D-Glyceraldehyde 3-phosphate. D-Glyceraldehyde 3-phosphate <=> Glycerone phosphate (R01015, EC 5.3.1.1). Catalysed by triosephosphate isomerase (TIM): tpiA (LOK61_05105).
(6) D-Glyceraldehyde 3-phosphate <=> 3-Phospho-D-glyceroyl phosphate. D-Glyceraldehyde 3-phosphate + Orthophosphate + NAD+ <=> 3-Phospho-D-glyceroyl phosphate + NADH + H+ (R01061, EC 1.2.1.12). Catalysed by glyceraldehyde 3-phosphate dehydrogenase (phosphorylating): gap (LOK61_01250), gap (LOK61_01465).
(7) 3-Phospho-D-glyceroyl phosphate <=> 3-Phospho-D-glycerate. ATP + 3-Phospho-D-glycerate <=> ADP + 3-Phospho-D-glyceroyl phosphate (R01512, EC 2.7.2.3). Catalysed by phosphoglycerate kinase: LOK61_01260.
(8) 3-Phospho-D-glycerate <=> 2-Phospho-D-glycerate. 2-Phospho-D-glycerate <=> 3-Phospho-D-glycerate (R01518, EC 5.4.2.12). Catalysed by 2,3-bisphosphoglycerate-independent phosphoglycerate mutase: gpmI (LOK61_11800).
(9) 2-Phospho-D-glycerate <=> Phosphoenolpyruvate. 2-Phospho-D-glycerate <=> Phosphoenolpyruvate + H2O (R00658, EC 4.2.1.11). Catalysed by enolase 1/2/3: eno (LOK61_12470).
(10) Phosphoenolpyruvate => Pyruvate. ATP + Pyruvate <=> ADP + Phosphoenolpyruvate (R00200, EC 2.7.1.40). Catalysed by pyruvate kinase: pyk (LOK61_19145).

[Gluconeogenesis, oxaloacetate => fructose-6P (module M00003, complete in this genome)]
(1) Oxaloacetate => Phosphoenolpyruvate. ATP + Oxaloacetate <=> ADP + Phosphoenolpyruvate + CO2 (R00341, EC 4.1.1.49). Catalysed by phosphoenolpyruvate carboxykinase (ATP): pckA (LOK61_16565).
(2) Phosphoenolpyruvate <=> 2-Phospho-D-glycerate. Reaction R00658 (eno), as in step 9 of module M00001.
(3) 2-Phospho-D-glycerate <=> 3-Phospho-D-glycerate. Reaction R01518 (gpmI), as in step 8 of module M00001.
(4) 3-Phospho-D-glycerate <=> 3-Phospho-D-glyceroyl phosphate. Reaction R01512 (LOK61_01260), as in step 7 of module M00001.
(5) 3-Phospho-D-glyceroyl phosphate <=> D-Glyceraldehyde 3-phosphate. Reaction R01061 (gap), as in step 6 of module M00001.
(6) D-Glyceraldehyde 3-phosphate <=> Glycerone phosphate. Reaction R01015 (tpiA), as in step 5 of module M00001.
(7) Glycerone phosphate + D-Glyceraldehyde 3-phosphate <=> D-Fructose 1,6-bisphosphate. Reaction R01068 (LOK61_02825, fbaA), as in step 4 of module M00001.
(8) D-Fructose 1,6-bisphosphate => D-Fructose 6-phosphate. D-Fructose 1,6-bisphosphate + H2O <=> D-Fructose 6-phosphate + Orthophosphate (R00762, EC 3.1.3.11). Catalysed by fructose-1,6-bisphosphatase I: fbp (LOK61_10355).

[Pyruvate oxidation, pyruvate => acetyl-CoA (module M00307, complete in this genome)]
(1) Pyruvate + Thiamin diphosphate => 2-(alpha-Hydroxyethyl)thiamine diphosphate. Pyruvate + Thiamin diphosphate <=> 2-(alpha-Hydroxyethyl)thiamine diphosphate + CO2 (R00014, EC 1.2.4.1). Catalysed by pyruvate dehydrogenase E1 component subunit alpha: pdhA (LOK61_18370); pyruvate dehydrogenase E1 component subunit beta: LOK61_19225.
(2) 2-(alpha-Hydroxyethyl)thiamine diphosphate + Enzyme N6-(lipoyl)lysine <=> [Dihydrolipoyllysine-residue acetyltransferase] S-acetyldihydrolipoyllysine + Thiamin diphosphate (R03270, EC 1.2.4.1). Catalysed by pyruvate dehydrogenase E1 component subunit alpha: pdhA; pyruvate dehydrogenase E1 component subunit beta: LOK61_19225.
(3) [Dihydrolipoyllysine-residue acetyltransferase] S-acetyldihydrolipoyllysine <=> Acetyl-CoA + Enzyme N6-(dihydrolipoyl)lysine. Acetyl-CoA + Enzyme N6-(dihydrolipoyl)lysine <=> CoA + [Dihydrolipoyllysine-residue acetyltransferase] S-acetyldihydrolipoyllysine (R02569, EC 2.3.1.12). Catalysed by pyruvate dehydrogenase E2 component (dihydrolipoyllysine-residue acetyltransferase): LOK61_18365.
  Alternative to steps 1-3: Pyruvate => Acetyl-CoA. Pyruvate + CoA + NAD+ <=> Acetyl-CoA + CO2 + NADH + H+ (R00209, EC 1.2.1.104). Catalysed by pyruvate dehydrogenase E1 component subunit alpha: pdhA; pyruvate dehydrogenase E1 component subunit beta: LOK61_19225; dihydrolipoyl dehydrogenase: lpdA (LOK61_07530), lpdA (LOK61_20095); pyruvate dehydrogenase E2 component (dihydrolipoyllysine-residue acetyltransferase): LOK61_18365.
(4) Enzyme N6-(dihydrolipoyl)lysine <=> Enzyme N6-(lipoyl)lysine. Enzyme N6-(dihydrolipoyl)lysine + NAD+ <=> Enzyme N6-(lipoyl)lysine + NADH + H+ (R07618, EC 1.8.1.4). Catalysed by dihydrolipoyl dehydrogenase: lpdA.

[Further reactions]
  alpha-D-Glucose <=> beta-D-Glucose (R01602, EC 5.1.3.3). Catalysed by aldose 1-epimerase: LOK61_06220.
  beta-D-Glucose => beta-D-Glucose 6-phosphate. Polyphosphate + beta-D-Glucose <=> Polyphosphate + beta-D-Glucose 6-phosphate (R02187, EC 2.7.1.63). Catalysed by polyphosphate glucokinase: LOK61_07115.
  alpha-D-Glucose 6-phosphate <=> beta-D-Glucose 6-phosphate (R02739, EC 5.3.1.9). Catalysed by glucose-6-phosphate isomerase: pgi.
  alpha-D-Glucose 6-phosphate <=> beta-D-Fructose 6-phosphate (R02740, EC 5.3.1.9). Catalysed by glucose-6-phosphate isomerase: pgi.
  D-Glyceraldehyde 3-phosphate => 3-Phospho-D-glycerate. D-Glyceraldehyde 3-phosphate + NADP+ + H2O <=> 3-Phospho-D-glycerate + NADPH + H+ (R01058, EC 1.2.1.9). Catalysed by glyceraldehyde-3-phosphate dehydrogenase (NADP+): LOK61_18285.
  Acetate => Acetyl-CoA. ATP + Acetate + CoA <=> AMP + Diphosphate + Acetyl-CoA (R00235, EC 6.2.1.1). Catalysed by acetyl-CoA synthetase: acs (LOK61_13610).
  Acetaldehyde <=> Acetate. Acetaldehyde + NADP+ + H2O <=> Acetate + NADPH + H+ (R00711, EC 1.2.1.-). Catalysed by aldehyde dehydrogenase: LOK61_11815.
  Ethanol <=> Acetaldehyde. Ethanol + NADP+ <=> Acetaldehyde + NADPH + H+ (R00746, EC 1.1.1.2). Catalysed by alcohol dehydrogenase (NADP+): LOK61_07960, LOK61_08730.
  Ethanol <=> Acetaldehyde. Ethanol + NAD+ <=> Acetaldehyde + NADH + H+ (R00754, EC 1.1.1.1). Catalysed by S-(hydroxymethyl)glutathione dehydrogenase / alcohol dehydrogenase: LOK61_07800; alcohol dehydrogenase, propanol-preferring: adhP (LOK61_11825).
  D-Glucose 1-phosphate => alpha-D-Glucose. D-Glucose 1-phosphate + H2O <=> alpha-D-Glucose + Orthophosphate (R00947, EC 3.1.3.10). Catalysed by glucose-1-phosphatase: LOK61_08935.
  D-Glucose 1-phosphate <=> alpha-D-Glucose 6-phosphate (R00959, EC 5.4.2.2). Catalysed by phosphoglucomutase: LOK61_05820.

[Modules complete in this genome]
  Glycolysis, core module involving three-carbon compounds (M00002)
  Gluconeogenesis, oxaloacetate => fructose-6P (M00003)
  Glycolysis (Embden-Meyerhof pathway), glucose => pyruvate (M00001)
  Pyruvate oxidation, pyruvate => acetyl-CoA (M00307)
